Organism: Albidovulum denitrificans. Proteins placed by automatic annotation (unreviewed entries).

Sub-pathway: GMP from XMP (L-Gln route)
Step 1 of 1: GMP synthase (glutamine-hydrolyzing) (EC 6.3.5.2). Genes: guaA (LX70_00165, A0A2S8SC22)
  XMP + L-glutamine + ATP + H2O = GMP + L-glutamate + AMP + diphosphate + 2 H(+) [RHEA:11680]

Pathway: GMP biosynthesis (purine metabolism) in Albidovulum denitrificans.
